CMP-3-deoxy-D-manno-octulosonate biosynthesis in Metabacillus sediminilitoris

Class: Nucleotide-sugar biosynthesis. Proteins placed by automatic annotation (unreviewed entries).

Sub-pathway: CMP-3-deoxy-D-manno-octulosonate from 3-deoxy-D-manno-octulosonate and CTP
Step 1 of 1: 3-deoxy-manno-octulosonate cytidylyltransferase (EC 2.7.7.38). Genes: kdsB (E6W99_06085, A0A4S4C2U9)
  3-deoxy-alpha-D-manno-oct-2-ulosonate + CTP = CMP-3-deoxy-beta-D-manno-octulosonate + diphosphate [RHEA:23448]
